Glycosylphosphatidylinositol (GPI)-anchor biosynthesis - Molothrus ater (brown-headed cowbird)
KEGG pathway mate00563
Organism: Molothrus ater (brown-headed cowbird) (Eukaryotes > Animals > Birds > Passeriformes)
Derived from the reference map by orthology, which does not show that the pathway is active here.
Only part of this genome's gene assignments is listed here.
Class: Metabolism > Glycan biosynthesis and metabolism

Cell surface proteins can be attached to the cell membrane via the glycolipid structure called glycosylphosphatidylinositol (GPI) anchor. Hundreds of GPI-anchored proteins have been identified in many eukaryotes ranging from protozoa and fungi to mammals. All protein-linked GPI anchors share a common core structure, characterized by the substructure Man (a1-4) GlcN (a1-6) myo-inositol-1P-lipid. Biosynthesis of GPI anchors proceeds in three stages: (i) preassembly of a GPI precursor in the ER membrane, (ii) attachment of the GPI to the C-terminus of a newly synthesized protein in the lumen of the ER, and (iii) lipid remodeling and/or carbohydrate side-chain modifications in the ER and the Golgi. Defects of GPI anchor biosynthesis gene result in a genetic disorder, paroxysmal nocturnal hemoglobinuria.

GPI-anchor remodeling (module M00983, complete in this genome):
1) C22970 => C22971. C22970 + H2O <=> C22971 + Hexadecanoic acid (R13398, EC 3.-.-.-). Catalysed by GPI inositol-deacylase: PGAP1 (118689153).
2) C22971 => C22963. C22971 + H2O <=> C22963 + Ethanolamine phosphate (R13399, EC 3.1.-.-). Catalysed by ethanolamine phosphate phosphodiesterase: MPPE1 (118700121).
3) C22963 => C22964. C22963 + H2O <=> C22964 + Unsaturated fatty acid (R13394, EC 3.1.1.-). Catalysed by post-GPI attachment to proteins factor 3: PGAP3 (118696775).
4) C22964 => C22965. C22964 + Stearoyl-CoA <=> C22965 + CoA (R13396, EC 2.3.1.-). Catalysed by post-GPI attachment to proteins factor 2: PGAP2 (118691641).

GPI-anchor biosynthesis, core oligosaccharide (module M00065, partly present):
1) 1-Phosphatidyl-D-myo-inositol => (GlcNAc)1 (Ino-P)1. UDP-N-acetyl-D-glucosamine + 1-Phosphatidyl-D-myo-inositol <=> UDP + G00143 (R05916, EC 2.4.1.198). Catalysed by phosphatidylinositol N-acetylglucosaminyltransferase subunit A: PIGA (118692508); phosphatidylinositol N-acetylglucosaminyltransferase subunit H: PIGH (118686833); phosphatidylinositol N-acetylglucosaminyltransferase subunit C: PIGC (118689508); phosphatidylinositol N-acetylglucosaminyltransferase subunit Q: PIGQ (118692523); phosphatidylinositol N-acetylglucosaminyltransferase subunit P: PIGP (118687273); dolichol phosphate-mannose biosynthesis regulatory protein: DPM2 (118693298); phosphatidylinositol N-acetylglucosaminyltransferase subunit Y: PIGY (118686547).
2) (GlcNAc)1 (Ino-P)1 => (GlcN)1 (Ino-P)1. G00143 + H2O <=> G00144 + Acetate (R05917, EC 3.5.1.89). Catalysed by N-acetylglucosaminylphosphatidylinositol deacetylase: PIGL (118694006).
3) (GlcN)1 (Ino-P)1 => (GlcN)1 (Ino(acyl)-P)1. Reaction R05918.
4) (GlcN)1 (Ino(acyl)-P)1 => (GlcN)1 (Ino(acyl)-P)1 (Man)1. Dolichyl phosphate D-mannose + G00145 <=> Dolichyl phosphate + G00146 (R05919, EC 2.4.1.-). Catalysed by GPI mannosyltransferase 1 subunit M: PIGM (118685721); GPI mannosyltransferase 1 subunit X: PIGX (118690392).
5) (GlcN)1 (Ino(acyl)-P)1 (Man)1 <=> (GlcN)1 (Ino(acyl)-P)1 (Man)2. G00146 + Dolichyl phosphate D-mannose <=> G13128 + Dolichyl phosphate (R12350, EC 2.4.1.-). Catalysed by GPI mannosyltransferase 2: PIGV (118695452).
6) (GlcN)1 (Ino(acyl)-P)1 (Man)2 <=> (GlcN)1 (Ino(acyl)-P)1 (Man)2 (EtN)1 (P)1. G13128 + Phosphatidylethanolamine <=> G00148 + 1,2-Diacyl-sn-glycerol (R12351, EC 2.7.-.-). Catalysed by GPI ethanolamine phosphate transferase 1: PIGN (118701864).
7) (GlcN)1 (Ino(acyl)-P)1 (Man)2 (EtN)1 (P)1 => (GlcN)1 (Ino(acyl)-P)1 (Man)3 (EtN)1 (P)1. Dolichyl phosphate D-mannose + G00148 <=> Dolichyl phosphate + G00149 (R05922, EC 2.4.1.-). Catalysed by GPI mannosyltransferase 3: PIGB (118690901).
8) (GlcN)1 (Ino(acyl)-P)1 (Man)3 (EtN)1 (P)1 => (GlcN)1 (Ino(acyl)-P)1 (Man)3 (EtN)2 (P)2. Phosphatidylethanolamine + G00149 <=> 1,2-Diacyl-sn-glycerol + G13044 (R08107, EC 2.7.-.-). Catalysed by GPI ethanolamine phosphate transferase 2/3 subunit F: PIGF (118684860).
9) (GlcN)1 (Ino(acyl)-P)1 (Man)3 (EtN)2 (P)2 => (GlcN)1 (Ino(acyl)-P)1 (Man)3 (EtN)3 (P)3. Phosphatidylethanolamine + G13044 <=> 1,2-Diacyl-sn-glycerol + G13152 (R12702, EC 2.7.-.-). Catalysed by GPI ethanolamine phosphate transferase 2/3 subunit F: PIGF; ethanolamine phosphate transferase 2 subunit G: PIGG (118699186).

Further reactions:
* Dolichyl phosphate D-mannose + (GlcN)1 (Ino(acyl)-P)1 (Man)3 (EtN)1 (P)1 => (GlcN)1 (Ino(acyl)-P)1 (Man)4 (EtN)1 (P)1. Dolichyl phosphate D-mannose + G00149 <=> Dolichyl phosphate + G00140 (R07129, EC 2.4.1.-). Catalysed by GPI mannosyltransferase 4: PIGZ (118689957).
* (GlcN)1 (Ino(acyl)-P)1 (Man)4 (EtN)1 (P)1 + Phosphatidylethanolamine => (GlcN)1 (Ino(acyl)-P)1 (Man)4 (EtN)2 (P)2. Phosphatidylethanolamine + G00140 <=> 1,2-Diacyl-sn-glycerol + G00141 (R05923, EC 2.7.-.-). Catalysed by GPI ethanolamine phosphate transferase 2/3 subunit F: PIGF.
* (GlcN)1 (Ino(acyl)-P)1 (Man)4 (EtN)2 (P)2 + Phosphatidylethanolamine => (GlcN)1 (Ino(acyl)-P)1 (Man)4 (EtN)3 (P)3. Phosphatidylethanolamine + G00141 <=> 1,2-Diacyl-sn-glycerol + G00151 (R05924, EC 2.7.-.-). Catalysed by GPI ethanolamine phosphate transferase 2/3 subunit F: PIGF; ethanolamine phosphate transferase 2 subunit G: PIGG.
* C22972 => Hexadecanoic acid + C22966. C22972 + H2O <=> C22966 + Hexadecanoic acid (R12687, EC 3.-.-.-). Catalysed by GPI inositol-deacylase: PGAP1.
* C22966 => C22967. C22966 + H2O <=> C22967 + Unsaturated fatty acid (R13395, EC 3.1.1.-). Catalysed by post-GPI attachment to proteins factor 3: PGAP3.
* (GlcN)1 (Man)3 (EtN)2 (P)2 (protein)1 (Ino-P)1 => (GalNAc)1 (GlcN)1 (Man)3 (EtN)2 (P)2 (protein)1 (Ino-P)1. UDP-N-acetyl-D-galactosamine + G13046 <=> UDP + G13350 (R13390). Catalysed by post-GPI attachment to proteins factor 4: PGAP4 (118699380).

Other genes on the map:
* PIGS (118694127): GPI-anchor transamidase subunit S [K05291]
* PIGT (118694665): GPI-anchor transamidase subunit T [K05292]
* PIGU (118694736): GPI-anchor transamidase subunit U [K05293]

Modules complete in this genome:
* GPI-anchor remodeling (M00983)
